Adenosylcobalamin biosynthesis in Oscillochloris trichoides DG-6

Class: Cofactor biosynthesis. Proteins placed by automatic annotation (unreviewed entries).

Sub-pathway: sirohydrochlorin from precorrin-2
Step 1 of 1: precorrin-2 dehydrogenase (EC 1.3.1.76). Genes: OSCT_2403 (E1IGF2)
  precorrin-2 + NAD(+) = sirohydrochlorin + NADH + 2 H(+) [RHEA:15613]

Sub-pathway: cob(II)yrinate a,c-diamide from sirohydrochlorin (anaerobic route)
Step 6 of 10: cobalt-precorrin-5B (C(1))-methyltransferase (EC 2.1.1.195). Genes: cbiD (OSCT_2406, E1IGF5)
  Co-precorrin-5B + S-adenosyl-L-methionine = Co-precorrin-6A + S-adenosyl-L-homocysteine [RHEA:26285]
Step 10 of 10: cobyrinate a,c-diamide synthase (glutamine-hydrolyzing) (EC 6.3.5.11). Genes: cbiA (OSCT_2400, E1IGE9)
  cob(II)yrinate + 2 L-glutamine + 2 ATP + 2 H2O = cob(II)yrinate a,c diamide + 2 L-glutamate + 2 ADP + 2 phosphate + 2 H(+) [RHEA:26289]

Sub-pathway: adenosylcobalamin from cob(II)yrinate a,c-diamide
Step 2 of 7: corrinoid adenosyltransferase (EC 2.5.1.17). Genes: OSCT_1943 (E1IF42)
  2 cob(II)alamin + reduced [electron-transfer flavoprotein] + 2 ATP = 2 adenosylcob(III)alamin + 2 triphosphate + oxidized [electron-transfer flavoprotein] + 3 H(+) [RHEA:28671]
  2 cob(II)yrinate a,c diamide + reduced [electron-transfer flavoprotein] + 2 ATP = 2 adenosylcob(III)yrinate a,c-diamide + 2 triphosphate + oxidized [electron-transfer flavoprotein] + 3 H(+) [RHEA:11528]
Step 5 of 7: adenosylcobinamide-phosphate guanylyltransferase (EC 2.7.7.62); adenosylcobinamide kinase (EC 2.7.1.156). Genes: OSCT_2398 (E1IGE7)
  adenosylcob(III)inamide phosphate + GTP + H(+) = adenosylcob(III)inamide-GDP + diphosphate [RHEA:22712]
  adenosylcob(III)inamide + GTP = adenosylcob(III)inamide phosphate + GDP + H(+) [RHEA:15765]
  adenosylcob(III)inamide + ATP = adenosylcob(III)inamide phosphate + ADP + H(+) [RHEA:15769]
Step 7 of 7: adenosylcobinamide-GDP ribazoletransferase (EC 2.7.8.26). Genes: cobS (OSCT_2399, E1IGE8)
  alpha-ribazole 5'-phosphate + adenosylcob(III)inamide-GDP = adenosylcob(III)alamin 5'-phosphate + GMP + H(+) [RHEA:23560]
  alpha-ribazole + adenosylcob(III)inamide-GDP = adenosylcob(III)alamin + GMP + H(+) [RHEA:16049]

Not placed at a step:
Other members. Genes: cobQ (OSCT_2396, E1IGE5), OSCT_2404 (E1IGF3), OSCT_2405 (E1IGF4), OSCT_2407 (E1IGF6), cobD (OSCT_2409, E1IGF8), cbiN (OSCT_2413, E1IGG2), cbiM (OSCT_2414, E1IGG3)
